EMBL GEMs Bellilinea caldifistulae GOMI 1: Nitrogen metabolism
Organism: Bellilinea caldifistulae GOMI 1
4 reactions and 3 genes.
The model file names no subsystems; reactions are grouped by the subsystem or pathway that their identifiers have in BiGG, VMH, KEGG or MetaCyc, so a group may be only a fragment of its pathway.

1. Carbamate kinase (CBMKr), EC 2.7.2.2
   ATP + CO2 + Ammonium ⇌ ADP + Carbamoyl phosphate + 2 H+  (cytosol)
   Genes: WP_061918231.1

2. Nitrite Reductase (Ubiquinole-8, periplasm) (NTRIR3pp)
   3 Ubiquinol-8 [cytosol] + 2 H+ [periplasm] + Nitrite [periplasm] → 3 Ubiquinone-8 [cytosol] + 2 H2O [periplasm] + Ammonium [periplasm]

3. Nitrite Reductase (Menaquinole-8, periplasm) (NTRIR4pp)
   3 Menaquinol 8 [cytosol] + 2 H+ [periplasm] + Nitrite [periplasm] → 3 Menaquinone 8 [cytosol] + 2 H2O [periplasm] + Ammonium [periplasm]
   Genes: WP_061913260.1 and WP_061913261.1

4. Nitrite reductase (cytochrome) periplasmic (NTRIRfcpp)
   8 H+ + Nitrite + 6 Periplasmic cytochromes c type - reduced → 2 H2O + Ammonium + 6 Periplasmic cytochromes c type oxidized  (periplasm)
   Genes: WP_061913261.1

Genes: WP_061918231.1, WP_061913260.1, WP_061913261.1